One subsystem of AGORA2 Streptococcus sp 2 1 36FAA, a genome-scale metabolic model of Streptococcus sp 2 1 36FAA, version 2.01: 3 reactions and 2 genes.

1. 6, 7-Dihydropteridine Reductase, EC 1.5.1.34
   6,7-dihydrobiopterin + H+ + NADH → NAD+ + 5,6,7,8-tetrahydrobiopterin  (cytosol)
   Genes: 469609.3.peg.961

2. GTP Cyclohydrolase I, EC 3.5.4.16
   GTP + H2O → 7,8-dihydroneopterin 3-triphosphate(4-) + Formate + H+  (cytosol)
   Genes: 469609.3.2077_1.peg

3. NADPH:6, 7-Dihydropteridine Oxidoreductase Ec:1.5.1.34
   6,7-dihydrobiopterin + H+ + NADPH → NADP+ + 5,6,7,8-tetrahydrobiopterin  (cytosol)
   Genes: 469609.3.peg.961

Genes: 469609.3.peg.961, 469609.3.2077_1.peg

Subsystem: Tetrahydrobiopterin metabolism